AGORA2 Enterobacter hormaechei ATCC 49162: Cell wall biosynthesis
Organism: Enterobacter hormaechei ATCC 49162
39 reactions and 34 genes.

reaction | equation | compartment | EC | gene rule | PMID
R07384 | CMP + 2 H+ + Plasmenylethanolamine <=> 1-Alkenyl-2-acylglycerol + CDP-ethanolamine(1-) | cytosol | - | mraY [WP_003856353.1] or BH712_RS10610 | -
Ethanolamine ammonia-lyase | Ethanolamine => Acetaldehyde + Ammonium | cytosol | 4.3.1.7 | BH712_RS05265 or purB [WP_006809214.1] | -
Ethanolamine phosphorylase | Ethanolamine + phosphate => (2-Aminoethyl)phosphonate + Hydrogen peroxide | cytosol | 4.99.1.- | BH712_RS22515 or BH712_RS19535 | -
glucosamine-1-phosphate N-acetyltransferase | Acetyl-CoA + D-Glucosamine 1-phosphate => N-Acetyl-D-glucosamine 1-phosphate + CoA + H+ | cytosol | 2.3.1.157 | 888063.3.221_5_4.peg | -
glutamine synthetase (uaaAgld) | ATP + Ammonium + Undecaprenyl-diphospho-N-acetylmuramoyl-(N-acetylglucosamine)-L-alanyl-D-glutamyl-L-lysyl-D-alanyl-D-alanine => ADP + H+ + phosphate + Undecaprenyl-diphospho-N-acetylmuramoyl-(N-acetylglucosamine)-L-alanyl-D-glutaminyl-L-lysyl-D-alanyl-D-alanine | cytosol | 6.3.1.2 | BH712_RS14880 | -
3-hydroxybutyryl-CoA dehydrogenase | 3-hydroxyadipyl-CoA + NAD+ => 2 H+ + NADH + 3-Oxoadipyl-CoA | cytosol | 1.1.1.157 | - | -
Hexadecanoyl(palmitoyl)-glycerol-3-phosphate O-acyltransferase | Glycerol 3-phosphate + fa6coa,Iso-C16:0 CoA Isohexadecanoyl-CoA <=> 1-hexadecanoyl-sn-glycerol 3-phosphate + CoA | cytosol | - | (plsY [WP_001272780.1] or BH712_RS12780) or (BH712_RS21205 and BH712_RS05475) | -
phosphoglucosamine mutase | D-Glucosamine 1-phosphate <=> D-Glucosamine 6-phosphate | cytosol | 5.4.2.10 | 888063.3.3862_3.peg | -
Stearoyl-glycerol-3-phosphate O-acyltransferase | Glycerol 3-phosphate + Stearoyl-CoA (n-C18:0CoA) => 1-octadecanoyl-sn-glycerol 3-phosphate + CoA | cytosol | - | (plsY [WP_001272780.1] or BH712_RS12780) or (BH712_RS05475 and BH712_RS21205) | -
Tetradecanoyl-CoA(myristoyl)-glycerol-3-phosphate O-acyltransferase | Glycerol 3-phosphate + Tetradecanoyl-CoA (n-C14:0CoA) <=> 1-tetradecanoyl-sn-glycerol 3-phosphate + CoA | cytosol | - | (BH712_RS12780 or plsY [WP_001272780.1]) or (BH712_RS05475 and BH712_RS21205) | -
dTDP-4-amino-4,6-dideoxy-D-glucose transaminase | dTDP-4-dehydro-6-deoxy-alpha-D-glucose(2-) + L-glutamate => 2-Oxoglutarate + dTDP-4-amino-4,6-dideoxy-D-galactose | cytosol | 2.6.1.59 | BH712_RS13670 | -
dTDP-4-amino-4,6-dideoxy-D-glucose acetyltransferase | Acetyl-CoA + dTDP-4-amino-4,6-dideoxy-D-galactose => CoA + dTDP-4-acetamido-4,6-dideoxy-D-galactose + H+ | cytosol | 2.3.1.210 | BH712_RS13675 | -
DTDP-4-Dehydrorhamnose 3, 5-Epimerase | dTDP-4-dehydro-6-deoxy-alpha-D-glucose(2-) => dTDP-4-dehydro-6-deoxy-L-mannose(2-) | cytosol | 5.1.3.13 | - | -
myristoyl-lipoteichoic acid synthesis (n=24), linked, N-acetylglucosamine substituted | Myristoyllipoteichoic acid (n=24), linked, unsubstituted + 24 UDP-N-acetyl-alpha-D-glucosamine(2-) <=> 24 H+ + Myristoyllipoteichoic acid (n=24), linked, N-acetyl-D-glucosamine + 24 UDP | cytosol | 2.7.8.- | BH712_RS13695 | -
palmitoyl-lipoteichoic acid synthesis (n=24), linked, N-acetylglucosamine substituted | Palmitoyllipoteichoic acid (n=24), linked, unsubstituted + 24 UDP-N-acetyl-alpha-D-glucosamine(2-) <=> 24 H+ + Palmitoyllipoteichoic acid (n=24), linked, N-acetyl-D-glucosamine + 24 UDP | cytosol | 2.7.8.- | BH712_RS13695 | -
stearoyl-lipoteichoic acid synthesis (n=24), linked, N-acetylglucosamine substituted | Stearoyllipoteichoic acid (n=24), linked, unsubstituted + 24 UDP-N-acetyl-alpha-D-glucosamine(2-) <=> 24 H+ + Stearoyllipoteichoic acid (n=24), linked, N-acetyl-D-glucosamine + 24 UDP | cytosol | 2.7.8.- | BH712_RS13695 | -
anteisopentadecanoyl-lipoteichoic acid synthesis (n=24), linked, N-acetylglucosamine substituted | Anteisopentadecanoyllipoteichoic acid (n=24), linked, unsubstituted + 24 UDP-N-acetyl-alpha-D-glucosamine(2-) <=> Anteisopentadecanoyllipoteichoic acid (n=24), linked, N-acetyl-D-glucosamine + 24 H+ + 24 UDP | cytosol | 2.7.8.- | BH712_RS13695 | -
anteisoheptadecanoyl-lipoteichoic acid synthesis (n=24), linked, N-acetylglucosamine substituted | Anteisoheptadecanoyllipoteichoic acid (n=24), linked, unsubstituted + 24 UDP-N-acetyl-alpha-D-glucosamine(2-) <=> Anteisoheptadecanoyllipoteichoic acid (n=24), linked, N-acetyl-D-glucosamine + 24 H+ + 24 UDP | cytosol | 2.7.8.- | BH712_RS13695 | -
isotetradecanoyl-lipoteichoic acid synthesis (n=24), linked, N-acetylglucosamine substituted | Isotetradecanoyllipoteichoic acid (n=24), linked, unsubstituted + 24 UDP-N-acetyl-alpha-D-glucosamine(2-) <=> 24 H+ + Isotetradecanoyllipoteichoic acid (n=24), linked, N-acetyl-D-glucosamine + 24 UDP | cytosol | 2.7.8.- | BH712_RS13695 | -
isopentadecanoyl-lipoteichoic acid synthesis (n=24), linked, N-acetylglucosamine substituted | Isopentadecanoyllipoteichoic acid (n=24), linked, unsubstituted + 24 UDP-N-acetyl-alpha-D-glucosamine(2-) <=> 24 H+ + Isopentadecanoyllipoteichoic acid (n=24), linked, N-acetyl-D-glucosamine + 24 UDP | cytosol | 2.7.8.- | BH712_RS13695 | -
isohexadecanoyl-lipoteichoic acid synthesis (n=24), linked, N-acetylglucosamine substituted | Isohexadecanoyllipoteichoic acid (n=24), linked, unsubstituted + 24 UDP-N-acetyl-alpha-D-glucosamine(2-) <=> 24 H+ + Isohexadecanoyllipoteichoic acid (n=24), linked, N-acetyl-D-glucosamine + 24 UDP | cytosol | 2.7.8.- | BH712_RS13695 | -
isoheptadecanoyl-lipoteichoic acid synthesis (n=24), linked, N-acetylglucosamine substituted | Isoheptadecanoyllipoteichoic acid (n=24), linked, unsubstituted + 24 UDP-N-acetyl-alpha-D-glucosamine(2-) <=> 24 H+ + Isoheptadecanoyllipoteichoic acid (n=24), linked, N-acetyl-D-glucosamine + 24 UDP | cytosol | 2.7.8.- | BH712_RS13695 | -
UDP-N-acetylenolpyruvoylglucosamine reductase | H+ + NADPH + UDP-N-acetyl-3-O-(1-carboxyvinyl)-D-glucosamine => NADP+ + UDP-N-acetylmuramate | cytosol | 1.1.1.158 | murB [WP_006808589.1] or BH712_RS23540 | -
UDP-N-acetylmuramoyl-L-alanine synthetase | L-alanine + ATP + UDP-N-acetylmuramate => ADP + H+ + phosphate + UDP-N-acetylmuramoyl-L-alanine | cytosol | 6.3.2.8 | BH712_RS10590 or (WP_006809533.1 or bioD [WP_006808879.1]) | -
UDP-N-acetylmuramoyl-L-alanyl-D-glutamate synthetase | ATP + D-Glutamate + UDP-N-acetylmuramoyl-L-alanine => ADP + H+ + phosphate + UDP-N-acetylmuramoyl-L-alanyl-D-glutamate | cytosol | 6.3.2.9 | BH712_RS10605 | -
UDP-N-acetylmuramoyl-L-alanyl-D-glutamate:L-lysine ligase | ATP + L-lysine + UDP-N-acetylmuramoyl-L-alanyl-D-glutamate <=> ADP + H+ + phosphate + UDP-N-acetylmuramoyl-L-alanyl-alpha-D-glutamyl-L-lysine | cytosol | - | BH712_RS21810 or I6L63_RS02780 [WP_006811892.1] | -
UDP-N-acetylmuramoyl-L-alanyl-D-glutamyl-meso-2,6-diaminopimelate synthetase | meso-2,6-Diaminoheptanedioate + ATP + UDP-N-acetylmuramoyl-L-alanyl-D-glutamate => ADP + H+ + phosphate + UDP-N-acetylmuramoyl-L-alanyl-D-gamma-glutamyl-meso-2,6-diaminopimelate | cytosol | 6.3.2.13 | BH712_RS10620 | -
UDP-N-acetylmuramoyl-L-alanyl-D-glutamyl-meso-2,6-diaminopimeloyl-D-alanyl-D-alanine synthetase | D-Alanyl-D-alanine + ATP + UDP-N-acetylmuramoyl-L-alanyl-D-gamma-glutamyl-meso-2,6-diaminopimelate => ADP + H+ + phosphate + UDP-N-acetylmuramoyl-L-alanyl-D-glutamyl-meso-2,6-diaminopimeloyl-D-alanyl-D-alanine | cytosol | 6.3.2.15 | - | -
phospho-N-acetylmuramoyl-pentapeptide-transferase (meso-2,6-diaminopimelate) | Undecaprenyl phosphate + UDP-N-acetylmuramoyl-L-alanyl-D-glutamyl-meso-2,6-diaminopimeloyl-D-alanyl-D-alanine => Undecaprenyl-diphospho-N-acetylmuramoyl-L-alanyl-D-glutamyl-meso-2,6-diaminopimeloyl-D-alanyl-D-alanine + UMP | cytosol | 2.7.8.13 | BH712_RS10610 or mraY [WP_003856353.1] | -
UDP-N-acetylglucosamine-N-acetylmuramyl-(pentapeptide)pyrophosphoryl-undecaprenol N-acetylglucosamine transferase | UDP-N-acetyl-alpha-D-glucosamine(2-) + Undecaprenyl-diphospho-N-acetylmuramoyl-L-alanyl-D-glutamyl-meso-2,6-diaminopimeloyl-D-alanyl-D-alanine => H+ + Undecaprenyl-diphospho-N-acetylmuramoyl-(N-acetylglucosamine)-L-ala-D-glu-meso-2,6-diaminopimeloyl-D-ala-D-ala + UDP | cytosol | 2.4.1.227 | murG [WP_006810114.1] or BH712_RS10595 | -
glutamine synthetase (uaagmda) | ATP + Ammonium + Undecaprenyl-diphospho-N-acetylmuramoyl-(N-acetylglucosamine)-L-ala-D-glu-meso-2,6-diaminopimeloyl-D-ala-D-ala => ADP + H+ + phosphate + Undecaprenyl-diphospho-N-acetylmuramoyl-(N-acetylglucosamine)-L-alanyl-D-glutaminyl-meso-2,6-diaminopimeloyl-D-alanyl-D-alanine | cytosol | 6.3.1.2 | BH712_RS14880 | -
Peptidoglycan subunit synthesis | Peptidoglycan polymer (n-1 subunits) + H+ + Undecaprenyl-diphospho-N-acetylmuramoyl-(N-acetylglucosamine)-L-ala-D-glu-meso-2,6-diaminopimeloyl-D-ala-D-ala => Peptidoglycan polymer (n subunits) + CO2 + Undecaprenyl diphosphate | cytosol | - | BH712_RS10275 or BH712_RS19460 | -
undecaprenyl-diphosphatase | H2O + Undecaprenyl diphosphate => H+ + phosphate + Undecaprenyl phosphate | cytosol | 3.6.1.27 | ybjG [WP_006809467.1] or BH712_RS21215 or bacA [WP_006811997.1] | -
UDP-N-acetylglucosamine:undecaprenylphosphate N-acetylglucosamine -1-phosphate transferase | UDP-N-acetyl-alpha-D-glucosamine(2-) + Undecaprenyl phosphate => UMP + Undecaprenyl diphospho N-acetyl-glucosamine | cytosol | 2.7.8.33 | BH712_RS13695 | -
phospho-N-acetylmuramoyl-pentapeptide-transferase (gamma-glutamate) | UDP-N-acetylmuramoyl-L-alanyl-gamma-D-glutamyl-L-lysyl-D-alanyl-D-alanine + Undecaprenyl phosphate => Undecaprenyl-diphospho-N-acetylmuramoyl-L-alanyl-gamma-D-glutamyl-L-lysyl-D-alanyl-D-alanine + UMP | cytosol | 2.7.8.13 | mraY [WP_003856353.1] or BH712_RS10610 | -
UDP-N-acetylglucosamine-N-acetylmuramyl-(pentapeptide)pyrophosphoryl-undecaprenol N-acetylglucosamine transferase | Undecaprenyl-diphospho-N-acetylmuramoyl-L-alanyl-gamma-D-glutamyl-L-lysyl-D-alanyl-D-alanine + UDP-N-acetyl-alpha-D-glucosamine(2-) => H+ + Undecaprenyl-diphospho-N-acetylmuramoyl-(N-acetylglucosamine)-L-alanyl-gamma-D-glutamyl-L-lysyl-D-alanyl-D-alanine + UDP | cytosol | 2.4.1.227 | BH712_RS10595 or murG [WP_006810114.1] | -
glutamine synthetase (uaaGgla) | ATP + Ammonium + Undecaprenyl-diphospho-N-acetylmuramoyl-(N-acetylglucosamine)-L-alanyl-gamma-D-glutamyl-L-lysyl-D-alanyl-D-alanine => ADP + H+ + phosphate + Undecaprenyl-diphospho-N-acetylmuramoyl-(N-acetylglucosamine)-L-alanyl-D-isoglutaminyl-L-lysyl-D-alanyl-D-alanine | cytosol | 6.3.1.2 | BH712_RS14880 | -
Undecaprenyl diphosphate synthase | Farnesyl diphosphate + 8 Isopentenyl diphosphate => 8 Diphosphate + Undecaprenyl diphosphate | cytosol | 2.5.1.31 | BH712_RS10160 | -
URFGTT | 2-Octaprenyl-6-methoxy-1,4-benzoquinone + S-Adenosyl-L-methionine => 2-Octaprenyl-3-methyl-6-methoxy-1,4-benzoquinone + S-Adenosyl-L-homocysteine + H+ | cytosol | 2.1.1.- | 888063.3.4183_13.peg | -